Organism: Coffea canephora
Source: MapMan bin assignment (PLAZA 5.0)

Subcomplex (3):
Cc02_g04400, Cc02_g28540, Cc05_g11670

NSE1-NSE3-NSE4 subcomplex (4):
Cc01_g01860, Cc01_g05350, Cc02_g24490, Cc06_g16010

NSE5-NSE6 subcomplex (2):
Cc01_g10370, Cc02_g14290

MapMan bin: DNA damage response > homologous recombination repair (HR) > Smc5-Smc6 complex
Identifier: 14.3.6
Parent bin: DNA damage response > homologous recombination repair (HR)
Child terms with annotated genes: DNA damage response > homologous recombination repair (HR) > Smc5-Smc6 complex > NSE2-SMC5-SMC6 subcomplex (3); DNA damage response > homologous recombination repair (HR) > Smc5-Smc6 complex > NSE1-NSE3-NSE4 subcomplex (4); DNA damage response > homologous recombination repair (HR) > Smc5-Smc6 complex > NSE5-NSE6 subcomplex (2)
